# RNA processing > RNA 3'-end processing > mRNA polyadenylation > Cleavage Factor II (CF-IIm) complex > component Clp1

Organism: Oryza alta
Source: MapMan bin assignment (PLAZA 5.0)

Genes assigned to this bin (3):
- GWHGAZTO068898
- GWHGAZTO017187
- GWHGAZTO017188

Identifier: 16.3.1.5.1
Parent bin: RNA processing > RNA 3'-end processing > mRNA polyadenylation > Cleavage Factor II (CF-IIm) complex
